Pathway: Cobalamin transport and metabolism - Candidatus Nitrospira allomarina
KEGG pathway nall04980
Organism: Candidatus Nitrospira allomarina (Prokaryotes > Bacteria > Nitrospirota > Nitrospira)
Genes are placed on KEGG's reference pathway by orthology. The organism may not use every step.
Class: Organismal Systems > Digestive system

## Interactions and regulation (reference wiring, genes placed by orthology)
* Key: -> activation, -| inhibition, => induced expression, =| repressed expression, --- binding, -+- dissociation, ..> indirect effect, -/- lost interaction, ... state change.
* PP769_12140 [MMAB] -> Cob(II)alamin (binding/association)
* Cobamide coenzyme --- meaB

## Genes
* PP769_12140: cob(I)yrinic acid a,c-diamide adenosyltransferase [K00798; EC 2.5.1.17]
* meaB (PP769_13785): methylmalonyl Co-A mutase-associated GTPase MeaB [K07588; EC 3.6.5.-]
* metH (PP769_13610): methionine synthase [K00548; EC 2.1.1.13]
